Organism: Pseudomonas laurentiana. Proteins placed by automatic annotation (unreviewed entries).

Other members. Genes: efp (G3O07_20875, A0A6I5RTZ4)

Pathway: polypeptide chain elongation (protein biosynthesis) in Pseudomonas laurentiana.
